Reactions with no subsystem in Flavonifractor plautii ERR1022312
Subsystem of AGORA2 Flavonifractor plautii ERR1022312, a genome-scale metabolic model of Flavonifractor plautii ERR1022312, version 2.01. It holds 8 reactions and 19 genes.

reaction | equation | compartment | EC | gene rule | PMID
ATPS4: ATP synthase (four protons for one ATP) | ADP [cytosol] + 4 H+ [extracellular space] + phosphate [cytosol] → ATP [cytosol] + H2O [cytosol] + 3 H+ [cytosol] | several | 3.6.3.14 | unknown gene and ERR1022312.contigs.RAST.CDS.4774 and unknown gene and ERR1022312.contigs.RAST.CDS.4775 and ERR1022312.contigs.RAST.CDS.4773 and unknown gene and ERR1022312.contigs.RAST.CDS.4771 and ERR1022312.contigs.RAST.CDS.4772 and unknown gene | -
CYTBD: cytochrome oxidase bd (ubiquinol-8: 2 protons) | 2 H+ [cytosol] + 0.5 O2 [cytosol] + Ubiquinol-8 [cytosol] → H2O [cytosol] + 2 H+ [extracellular space] + Ubiquinone-8 [cytosol] | several | 1.10.3.14 | (ERR1022312.contigs.RAST.CDS.4170 or ERR1022312.contigs.RAST.CDS.3948 or ERR1022312.contigs.RAST.CDS.4600 or ERR1022312.contigs.RAST.CDS.4171 or ERR1022312.contigs.RAST.CDS.106 or ERR1022312.contigs.RAST.CDS.4574 or ERR1022312.contigs.RAST.CDS.4204) and unknown gene and (ERR1022312.contigs.RAST.CDS.4172 or ERR1022312.contigs.RAST.CDS.4601 or ERR1022312.contigs.RAST.CDS.3949 or ERR1022312.contigs.RAST.CDS.4205) and unknown genes | -
NADH10: NADH dehydrogenase (menaquinone-8 & 0 protons) | H+ + Menaquinone 8 + NADH → Menaquinol 8 + NAD+ | cytosol | 1.6.5.3 | ERR1022312.contigs.RAST.CDS.3645 | -
NADH5: NADH dehydrogenase (ubiquinone-8 ) | H+ + NADH + Ubiquinone-8 → NAD+ + Ubiquinol-8 | cytosol | 1.6.5.3 | ERR1022312.contigs.RAST.CDS.3645 | -
NADH6: NADH dehydrogenase (ubiquinone-8 & 3.5 protons) | 4.5 H+ [cytosol] + NADH [cytosol] + Ubiquinone-8 [cytosol] → 3.5 H+ [extracellular space] + NAD+ [cytosol] + Ubiquinol-8 [cytosol] | several | 1.6.5.3 | unknown genes and ERR1022312.contigs.RAST.CDS.3007 and unknown genes | -
NADH9: NADH dehydrogenase (demethylmenaquinone-8 & 0 protons) | 2-Demethylmenaquinone 8 + H+ + NADH → 2-Demethylmenaquinol 8 + NAD+ | cytosol | 1.6.5.3 | ERR1022312.contigs.RAST.CDS.3645 | -
NO3R1: Nitrate reductase (Ubiquinol-8) | 2 H+ [cytosol] + Nitrate [cytosol] + Ubiquinol-8 [cytosol] → H2O [cytosol] + 2 H+ [extracellular space] + Nitrite [cytosol] + Ubiquinone-8 [cytosol] | several | 1.7.99.4 | unknown gene and ERR1022312.contigs.RAST.CDS.1804 and unknown genes | -
bio1 | 0.0030965 10-Formyltetrahydrofolate + 0.0030965 2-Demethylmenaquinone 8 + 0.0030965 5-Methyltetrahydrofolate + 0.0030965 acyl carrier protein + 0.025011 Peptidoglycan polymer (n subunits) + 0.0030965 Adenosylcobalamin + 0.42793 L-alanine + 0.0030965 S-Adenosyl-L-methionine + 0.2467 L-arginine + 0.20083 L-asparagine + 0.20083 L-aspartate + 40.1102 ATP + 0.0030965 calcium(2+) + 0.0030965 Chloride + 0.010648 cardiolipin (tetraoctadecanoyl, n-C18:0) + 0.010648 cardiolipin (14-methyl-hexadecanoyl, anteiso-C17) + 0.010648 cardiolipin (15-methyl-hexadecanoyl, iso-C17) + 0.0030965 CoA + 0.0030965 Co2+ + 0.084104 CTP + 0.0030965 Cu2+ + 0.076147 L-cysteine + 0.012824 dATP + 0.019214 dCTP + 0.019214 dGTP + DNA replication + 0.012824 dTTP + 0.0030965 FAD + 0.0030965 Fe2+ + 0.0030965 Fe3+ + 0.21909 L-glutamine + 0.21909 L-glutamate + 0.50987 Glycine + 0.001806 glycerol teichoic acid (n=45), linked, unsubstituted + 0.001806 glycerol teichoic acid (n=45), linked, D-ala substituted + 0.001806 glycerol teichoic acid (n=45), linked, glucose substituted + 0.0030965 Reduced glutathione + 0.13541 GTP + 35.5403 H2O + 0.079264 L-histidine + 0.2418 L-isoleucine + 0.0030965 potassium + 0.37539 L-leucine + 0.28544 L-lysine + 0.1278 L-methionine + 0.0030965 magnesium + 0.0030965 Mn2+ + 0.0030965 Menaquinone 8 + 0.0030965 NAD+ + 0.0030965 NADP+ + 0.010648 phosphatidylethanolamine (dioctadecanoyl, n-C18:0) + 0.010648 Phosphatidylethanolamine (14-methyl-hexadecanoyl, anteiso-C17) + 0.010648 Phosphatidylethanolamine (15-methyl-hexadecanoyl, iso-C17) + 0.010648 Phosphatidylglycerol (dioctadecanoyl, n-C18:0) + 0.010648 Phosphatidylglycerol (14-methyl-hexadecanoyl, anteiso-C17) + 0.010648 Phosphatidylglycerol (15-methyl-hexadecanoyl, iso-C17) + 0.15452 L-phenylalanine + 0.0030965 Protoheme + 0.18435 L-proline + Protein biosynthesis + 0.0030965 Putrescine + 0.0030965 Pyridoxal 5-phosphate + 0.0030965 Ubiquinone-8 + 0.0030965 Riboflavin + RNA transcription + 0.17946 L-serine + 0.0030965 Siroheme + 0.0030965 sulfate + 0.0030965 Spermidine + 0.001885 minor teichoic acid (acetylgalactosamine glucose phosphate, n=30) + 0.0030965 5,6,7,8-Tetrahydrofolate + 0.0030965 Thiamine diphosphate + 0.21107 L-threonine + 0.047202 L-tryptophan + 0.12068 L-tyrosine + 0.025011 Undecaprenyl diphosphate + 0.090832 UTP + 0.35223 L-valine + 0.0030965 Zinc → 0.025011 Peptidoglycan polymer (n-1 subunits) + 40 ADP + 0.0030965 apoprotein + Produced biomass + 0.0030965 Cobinamide + 0.0030965 5,6-Dimethylbenzimidazole + 40 H+ + 39.9969 phosphate + 0.48459 Diphosphate | cytosol | - | - | -